Nitrotoluene degradation in Pasteurella canis
Subsystem of 753.27 (emmamglass/PATHGENN), a genome-scale metabolic model of Pasteurella canis. It holds 3 reactions and 2 genes.
The model file names no subsystems; reactions are grouped by the subsystem or pathway that their identifiers have in BiGG, VMH, KEGG or MetaCyc, so a group may be only a fragment of its pathway.
The model names genes by KEGG entries, such as fki:FK004_03180. These are probably homologs, not this organism's own genes.

- Trinitrotoluene + 2 NADPH + 2 H+ ⇌ 4-Hydroxylamino-2,6-dinitrotoluene + H2O + 2 NADP in the cytosol. rxn07804 (EC 1.-.-.-), encoded by ctak:4412677_00634 or fki:FK004_03180.
- 2 NADH + 2 H+ + Trinitrotoluene ⇌ H2O + 2 NAD + 4-Hydroxylamino-2,6-dinitrotoluene in the cytosol. rxn07807 (EC 1.-.-.-), encoded by ctak:4412677_00634 or fki:FK004_03180.
- 2 NADH + 2 H+ + Trinitrotoluene ⇌ 2-Hydroxylamino-4,6-dinitrotoluene + H2O + 2 NAD in the cytosol. rxn07832 (EC 1.-.-.-), encoded by ctak:4412677_00634 or fki:FK004_03180.

Genes: ctak:4412677_00634, fki:FK004_03180